Organism: Malus domestica
Source: MapMan bin assignment (PLAZA 5.0)

Genes assigned to this bin (2):
- MD14G1185600
- MD16G1206300

MapMan bin: Protein homeostasis > protein quality control > ER Quality Control (ERQC) machinery > calnexin/calreticulin chaperone system > alpha-1,2 exomannosidase (MNL)
Identifier: 19.1.1.1.4
Parent bin: Protein homeostasis > protein quality control > ER Quality Control (ERQC) machinery > calnexin/calreticulin chaperone system
